Organism: Homo sapiens
Evidence: text mining, prediction, high-throughput screens or automatic expansion of pathway diagrams; not curated as such by hand

Text-mined or predicted regulation:
Transcription factors without a cited paper, each regulates transcription of [this gene product]: CEBPA, CTCF, EGR1, ESR1, FOS, FOXA1, HNF4A, RUNX1, TFAP2C, VDR [PAZAR, DoRothEA confidence D]; GATA2 [ENCODE-proximal, PAZAR, DoRothEA confidence D]; GATA3 [JASPAR, PAZAR, DoRothEA confidence C]; NR2F6 [ReMap, DoRothEA confidence D]

Target: UPB1
Identifier: Q9UBR1
Protein name: Beta-ureidopropionase